Organism: Schrenkiella parvula
Source: MapMan bin assignment (PLAZA 5.0)

Genes assigned to this bin (1):
- Sp3g07270

MapMan bin: Cell cycle organisation > mitosis and meiosis > chromosome segregation > kinetochore proteins > NDC80 outer kinetochore complex > component MUN/SPC24
Identifier: 13.3.2.3.2.4
Parent bin: Cell cycle organisation > mitosis and meiosis > chromosome segregation > kinetochore proteins > NDC80 outer kinetochore complex
